# D-Amino acid metabolism - Marinovum algicola
KEGG pathway malg00470
Organism: Marinovum algicola (Prokaryotes > Bacteria > Alphaproteobacteria > Marinovum)
Projected from a reference pathway through KEGG orthologs, so not all of it need apply to this organism.
Class: Metabolism > Metabolism of other amino acids

[Reactions]
cis-4-Hydroxy-D-proline => 1-Pyrroline-4-hydroxy-2-carboxylate. cis-4-Hydroxy-D-proline + Acceptor <=> 1-Pyrroline-4-hydroxy-2-carboxylate + Reduced acceptor (R11428, EC 1.5.99.-). Catalysed by D-hydroxyproline dehydrogenase subunit gamma: MALG_01712.
2,5-Dioxopentanoate => 2-Oxoglutarate. 2,5-Dioxopentanoate + NADP+ + H2O <=> 2-Oxoglutarate + NADPH + H+ (R00264, EC 1.2.1.26). Catalysed by 2,5-dioxopentanoate dehydrogenase: MALG_03987, MALG_04343, MALG_04455, MALG_04383.
D-Arginine => 5-Guanidino-2-oxopentanoate. D-Arginine + Acceptor + H2O <=> 5-Guanidino-2-oxopentanoate + Ammonia + Reduced acceptor (R11018, EC 1.4.99.6). Catalysed by D-arginine dehydrogenase: MALG_01246.
D-Ornithine <=> 5-Amino-2-oxopentanoic acid. D-Ornithine + 2-Oxo acid <=> 5-Amino-2-oxopentanoic acid + D-Amino acid (R02459, EC 2.6.1.21). Catalysed by D-alanine transaminase: MALG_03005.
D-Arginine <=> 5-Guanidino-2-oxopentanoate. D-Arginine + 2-Oxo acid <=> 5-Guanidino-2-oxopentanoate + D-Amino acid (R02924, EC 2.6.1.21). Catalysed by D-alanine transaminase: MALG_03005.
L-Alanine <=> D-Alanine (R00401, EC 5.1.1.1). Catalysed by alanine racemase: MALG_02311.
D-Alanine <=> Pyruvate. D-Alanine + 2-Oxoglutarate <=> Pyruvate + D-Glutamate (R01148, EC 2.6.1.21). Catalysed by D-alanine transaminase: MALG_03005.
D-Alanine => D-Alanyl-D-alanine. ATP + 2 D-Alanine <=> ADP + Orthophosphate + D-Alanyl-D-alanine (R01150, EC 6.3.2.4). Catalysed by D-alanine-D-alanine ligase: MALG_01075.
D-Alanine <=> Pyruvate. D-Amino acid + Pyruvate <=> 2-Oxo acid + D-Alanine (R01344, EC 2.6.1.21). Catalysed by D-alanine transaminase: MALG_03005.
D-Glutamine => D-Glutamate. D-Glutamine + H2O <=> D-Glutamate + Ammonia (R01579, EC 3.5.1.2). Catalysed by glutaminase: MALG_03391; phosphoribosylformylglycinamidine synthase subunit PurQ / glutaminase: MALG_01622.
D-Glutamate => UDP-N-acetylmuramoyl-L-alanyl-D-glutamate. ATP + UDP-N-acetylmuramoyl-L-alanine + D-Glutamate <=> ADP + Orthophosphate + UDP-N-acetylmuramoyl-L-alanyl-D-glutamate (R02783, EC 6.3.2.9). Catalysed by UDP-N-acetylmuramoylalanine--D-glutamate ligase: MALG_01066.
D-Glutamate => N-Acetyl-D-glutamate. D-Glutamate + Acetyl-CoA <=> N-Acetyl-D-glutamate + CoA (R13096, EC 2.3.1.-). Catalysed by D-glutamate N-acetyltransferase: MALG_03007.
N-Acetyl-D-glutamate <=> N-Acetyl-L-glutamate (R13097, EC 5.1.1.25). Catalysed by L-Ala-D/L-Glu epimerase / N-acetyl-D-glutamate racemase: MALG_03006.
L-Glutamate <=> D-Glutamate (R00260, EC 5.1.1.3). Catalysed by glutamate racemase: MALG_01933.
D-Phenylalanine <=> Phenylpyruvate. D-Phenylalanine + 2-Oxoglutarate <=> Phenylpyruvate + D-Glutamate (R01582, EC 2.6.1.21). Catalysed by D-alanine transaminase: MALG_03005.
LL-2,6-Diaminoheptanedioate <=> meso-2,6-Diaminoheptanedioate (R02735, EC 5.1.1.7). Catalysed by diaminopimelate epimerase: MALG_03062.
meso-2,6-Diaminoheptanedioate => L-Lysine. meso-2,6-Diaminoheptanedioate <=> L-Lysine + CO2 (R00451, EC 4.1.1.20). Catalysed by diaminopimelate decarboxylase: MALG_02761.
D-Lysine => 6-Amino-2-oxohexanoate. D-Lysine + 2-Oxo acid <=> 6-Amino-2-oxohexanoate + D-Amino acid (R02851, EC 2.6.1.21). Catalysed by D-alanine transaminase: MALG_03005.
